AGORA2 Shigella sonnei 3226 85: Tyrosine metabolism
Organism: Shigella sonnei 3226 85
12 reactions and 11 genes.

reaction | equation | compartment | EC | gene rule | PMID
3-Hydroxyphenylacetate,NADH:oxygen oxidoreductase (3-hydroxylating) | 3-Hydroxyphenylacetate + proton + Nicotinamide adenine dinucleotide - reduced + O2 -> (3,4-dihydroxyphenyl)acetate + Water + Nicotinamide adenine dinucleotide | cytosol | 1.14.13.3 | Shigella_sonnei_3226_85__.RAST.CDS.232 | -
3,4-dihydroxyphenylacetate 2,3-dioxygenase | (3,4-dihydroxyphenyl)acetate + O2 -> 5-Carboxymethyl-2-hydroxymuconate semialdehyde + proton | cytosol | 1.13.11.15 | Shigella_sonnei_3226_85__.RAST.CDS.241 | -
4 carboxy 2 hydroxymuconate 6 semialdehyde dehydrogenase | 5-Carboxymethyl-2-hydroxymuconate semialdehyde + Water + Nicotinamide adenine dinucleotide -> 5-Carboxymethyl-2-hydroxymuconate + 2 proton + Nicotinamide adenine dinucleotide - reduced | cytosol | 1.1.1.312 | Shigella_sonnei_3226_85__.RAST.CDS.242 | -
5 carboxymethyl 2 hydroxymuconate delta isomerase | 5-Carboxymethyl-2-hydroxymuconate <-> 5-Carboxy-2-oxohept-3-enedioate | cytosol | 5.3.3.10 | Shigella_sonnei_3226_85__.RAST.CDS.240 | -
5 carboxy 2 oxohept 3 enedioate decarboxylation | 5-Carboxy-2-oxohept-3-enedioate + proton -> 2-Hydroxyhepta-2-4-dienedioate + Carbon dioxide | cytosol | 4.1.1.68 | Shigella_sonnei_3226_85__.RAST.CDS.243 | -
2-hydroxyhepta-2,4-diene-1,7-dioate isomerase | 2-Hydroxyhepta-2-4-dienedioate <-> 2-Oxohept-3-ene-1,7-dioate | cytosol | 4.1.1.68 | Shigella_sonnei_3226_85__.RAST.CDS.243 | -
2-oxo-hept-3-ene-1,7-dioate hydratase | 2-Oxohept-3-ene-1,7-dioate + Water -> 2,4-Dihydroxyhept-2-enedioate | cytosol | 4.2.1.- | Shigella_sonnei_3226_85__.RAST.CDS.239 | -
2,4-dihydroxyhept-2-ene-1,7-dioic acid aldolase | 2,4-Dihydroxyhept-2-enedioate -> Pyruvate + Succinic semialdehyde | cytosol | 4.1.2.52 | Shigella_sonnei_3226_85__.RAST.CDS.238 | -
4-hydroxyphenylacetate,nadh[c]:oxygen oxidoreductase (3-hydroxylating) | 4-hydroxyphenylacetate + proton + Nicotinamide adenine dinucleotide - reduced + O2 -> (3,4-dihydroxyphenyl)acetate + Water + Nicotinamide adenine dinucleotide | cytosol | 1.14.13.3 | Shigella_sonnei_3226_85__.RAST.CDS.232 | -
prephenate dehydrogenase | Nicotinamide adenine dinucleotide + Prephenate -> 3-(4-hydroxyphenyl)pyruvate + Carbon dioxide + Nicotinamide adenine dinucleotide - reduced | cytosol | 1.3.1.12 | Shigella_sonnei_3226_85__.RAST.CDS.3726 | -
Tyrosine Transaminase | 2-Oxoglutarate + L-tyrosine <-> 3-(4-hydroxyphenyl)pyruvate + L-glutamate | cytosol | 2.6.1.1, 2.6.1.5, 2.6.1.57, 2.6.1.9 | Shigella_sonnei_3226_85__.RAST.CDS.1496 or Shigella_sonnei_3226_85__.RAST.CDS.5275 or (unknown gene and Shigella_sonnei_3226_85__.RAST.CDS.2900) | -
PrephenateNADP+ oxidoreductase(decarboxylating) | Nicotinamide adenine dinucleotide phosphate + Prephenate -> 3-(4-hydroxyphenyl)pyruvate + Carbon dioxide + Nicotinamide adenine dinucleotide phosphate - reduced | cytosol | 1.3.1.13 | Shigella_sonnei_3226_85__.RAST.CDS.3726 | -

Genes: Shigella_sonnei_3226_85__.RAST.CDS.232, Shigella_sonnei_3226_85__.RAST.CDS.242, Shigella_sonnei_3226_85__.RAST.CDS.243, Shigella_sonnei_3226_85__.RAST.CDS.240, Shigella_sonnei_3226_85__.RAST.CDS.238, Shigella_sonnei_3226_85__.RAST.CDS.241, Shigella_sonnei_3226_85__.RAST.CDS.239, Shigella_sonnei_3226_85__.RAST.CDS.3726, Shigella_sonnei_3226_85__.RAST.CDS.1496, Shigella_sonnei_3226_85__.RAST.CDS.5275, Shigella_sonnei_3226_85__.RAST.CDS.2900